MapMan bin: Solute transport > carrier-mediated transport > DMT superfamily > nucleobase cation transporter (UPS)
Species: Spirodela polyrhiza
Database: MapMan bin assignment (MapMan store resource 545)
Identifier: 24.2.1.2
Parent bin: Solute transport > carrier-mediated transport > DMT superfamily

Genes assigned to this bin (1):
- spipo2g0086100
